Type II secretion/Type IV pili in Gelria Kuro-4

Genome GCF_019668485.1 (Clostridia); 10 of 27 orthologous groups present.

- FimT, Type IV pilus assembly protein FimT or FimU (COG4970): K5554_RS09200 (WP_221038205.1, 155 aa)
- GspE, Type II secretion system/type IV pilus assembly ATPase GspE/PulE/PilB (COG2804): K5554_RS09225 (WP_221038208.1, 562 aa)
- GspF, Type II secretion system/type IV pilus membrane platform protein GspF/PulF/PilC (COG1459): K5554_RS09215 (WP_221038206.1, 402 aa)
- GspL, Type II secretion system/type IV pilus alignment protein GspL/PulL/PilM (COG4972): K5554_RS09175 (WP_221038201.1, 313 aa)
- GspM, Type II secretion system/type IV pilus alignment protein GspM/PulM/PilN (COG3166): K5554_RS09170 (WP_221038200.1, 180 aa)
- GspO, Type II secretion system/type IV prepilin peptidase GspO/PulO/PilD (COG1989): K5554_RS09205 (WP_255565351.1, 275 aa)
- GspO, Type II secretion system/type IV prepilin peptidase GspO/PulO/PilD (COG2165): K5554_RS09190 (WP_221038203.1, 179 aa)
- PilO, Type II secretion system/type IV pilus alignment protein PilO (COG3167): K5554_RS09165 (WP_221038199.1, 210 aa)
- PilF, Type IV pilus assembly pilotin PilF, contains TPR repeats (COG3063): K5554_RS04055 (WP_221039865.1, 799 aa)
- PilT, Type IV pilus retraction ATPase PilT/PilU (COG2805): K5554_RS09220 (WP_221038207.1, 351 aa)
Not found in this genome: EpsS (COG6003), GspC (COG3031), GspD (COG1450), GspN (COG6001), GspS (COG6002), ComE (COG4796), PulJ (COG4795), FimV (COG3170), PilA (COG4969), PilE (COG4968), PilJ (COG6004), PilV (COG4967), PilW (COG4966), PilX (COG4726), PilY1 (COG3419), PilX2 (COG6006), PilY2 (COG6005)
